Glycerophospholipid metabolism in Clavibacter michiganensis subsp. michiganensis

Class: Membrane lipid metabolism. Proteins placed by automatic annotation (unreviewed entries).

Member: glycerol-3-phosphate dehydrogenase [NAD(P)(+)] (EC 1.1.1.94); glycerol-3-phosphate dehydrogenase (NAD(+)) (EC 1.1.1.8). Genes: gpsA (CMMCAS07_13495, A0A251XFI4)
  sn-glycerol 3-phosphate + NAD(+) = dihydroxyacetone phosphate + NADH + H(+) [RHEA:11092]
  sn-glycerol 3-phosphate + NADP(+) = dihydroxyacetone phosphate + NADPH + H(+) [RHEA:11096]
